Organism: Physcomitrium patens
Source: MapMan bin assignment (PLAZA 5.0)

Subgroup 1 (2):
LOC112286133 LOC112287645

Subgroup 2 (3):
- LOC112275620 (external alternative NAD(P)H-ubiquinone oxidoreductase B1, mitochondrial)
- LOC112291329 (external alternative NAD(P)H-ubiquinone oxidoreductase B2, mitochondrial)
- LOC112294572 (external alternative NAD(P)H-ubiquinone oxidoreductase B2, mitochondrial)

Subgroup 3 (1):
- LOC112277043 (alternative NAD(P)H-ubiquinone oxidoreductase C1, chloroplastic/mitochondrial)

MapMan bin: Cellular respiration > oxidative phosphorylation > alternative NAD(P)H dehydrogenase activities > type-II NAD(P)H dehydrogenase activities
Identifier: 2.4.2.1
Parent bin: Cellular respiration > oxidative phosphorylation > alternative NAD(P)H dehydrogenase activities
Child terms with annotated genes: Cellular respiration > oxidative phosphorylation > alternative NAD(P)H dehydrogenase activities > type-II NAD(P)H dehydrogenase activities > NAD(P)H dehydrogenase (NDA) (2); Cellular respiration > oxidative phosphorylation > alternative NAD(P)H dehydrogenase activities > type-II NAD(P)H dehydrogenase activities > NAD(P)H dehydrogenase (NDB) (3); Cellular respiration > oxidative phosphorylation > alternative NAD(P)H dehydrogenase activities > type-II NAD(P)H dehydrogenase activities > NAD(P)H dehydrogenase (NDC) (1)
